Alanine and aspartate metabolism in Roseburia faecis ERR2230155
Subsystem of AGORA2 Roseburia faecis ERR2230155, a genome-scale metabolic model of Roseburia faecis ERR2230155, version 2.01. It holds 8 reactions and 9 genes.

1. Alanine Racemase (ALAR), EC 5.1.1.1
   L-alanine <=> D-alanine  (cytosol)
   Genes: ERR2230155.contigs.RAST.CDS.3192
   Rhea 20252; KEGG R00401; MetaNetX MNXR95693

2. D-alanine--D-alanine ligase (EC 6.3.2.4) (ALAALA)
   2 D-alanine + ATP => ADP + D-Alanyl-D-alanine + proton + hydrogenphosphate  (cytosol)
   MetaNetX MNXR614

3. Argininosuccinate Synthase (ARGSS), EC 6.3.4.5
   L-aspartate + ATP + L-citrulline => AMP + N(omega)-(L-Arginino)succinate + proton + Diphosphate  (cytosol)
   Genes: ERR2230155.contigs.RAST.CDS.2234
   Rhea 10935; KEGG R01954; MetaNetX MNXR95949

4. Argininosuccinate Lyase (ARGSL), EC 4.3.2.1
   N(omega)-(L-Arginino)succinate <=> L-arginine + Fumarate  (cytosol)
   Genes: ERR2230155.contigs.RAST.CDS.3262
   Rhea 24023; KEGG R01086; MetaNetX MNXR95948

5. Asparagine Synthase (Glutamine-Hydrolysing) (ASNS1), EC 6.3.5.4
   L-aspartate + ATP + L-glutamine + Water => AMP + L-asparagine + L-glutamate + proton + Diphosphate  (cytosol)
   Genes: ERR2230155.contigs.RAST.CDS.2393
   Rhea 12231; KEGG R00578; MetaNetX MNXR96059

6. Aspartate Transaminase (ASPTA), EC 2.6.1.1
   2-Oxoglutarate + L-aspartate <=> L-glutamate + Oxaloacetate  (cytosol)
   Genes: ERR2230155.contigs.RAST.CDS.285 or ERR2230155.contigs.RAST.CDS.2985 or ERR2230155.contigs.RAST.CDS.3572
   Rhea 21827; KEGG R00355; MetaNetX MNXR96079

7. asparagine synthetase (ASNS2), EC 6.3.1.1
   L-aspartate + ATP + Ammonium => AMP + L-asparagine + proton + Diphosphate  (cytosol)
   Genes: ERR2230155.contigs.RAST.CDS.2838
   MetaNetX MNXR81756

8. L-aspartase (ASPT), EC 4.3.1.1
   L-aspartate => Fumarate + Ammonium  (cytosol)
   Genes: ERR2230155.contigs.RAST.CDS.846
   Rhea 16604; KEGG R00490; MetaNetX MNXR96099